Heme O biosynthesis in Niallia alba

Class: Porphyrin-containing compound metabolism. Proteins placed by automatic annotation (unreviewed entries).

Sub-pathway: heme O from protoheme
Step 1 of 1: heme o synthase (EC 2.5.1.141). Genes: ctaB (HHU08_09395, A0A7Y0PN75)
  heme b + (2E,6E)-farnesyl diphosphate + H2O = Fe(II)-heme o + diphosphate [RHEA:28070]
